Pathway: Biosynthesis of various siderophores - Catenulispora acidiphila
KEGG pathway cai00975
Organism: Catenulispora acidiphila (Prokaryotes > Bacteria > Actinomycetota > Catenulispora)
Derived from the reference map by orthology, which does not show that the pathway is active here.
Class: Metabolism > Biosynthesis of other secondary metabolites

## Deferoxamine biosynthesis, lysine => deferoxamine E/B (module M01053, complete in this genome)
1. L-Lysine => Cadaverine. L-Lysine <=> Cadaverine + CO2 (R00462, EC 4.1.1.18). Catalysed by lysine decarboxylase: Caci_4295.
2. Cadaverine => N-Hydroxycadaverine. Cadaverine + FADH2 + Oxygen <=> N-Hydroxycadaverine + FAD + H2O (R13598, EC 1.14.13.-). Catalysed by putrescine/cadaverine/1,3-diaminopropane N-hydroxylase: Caci_1810, Caci_4294.
3. N-Hydroxycadaverine => N1-Hydroxy-N1-succinylcadaverine. N-Hydroxycadaverine + Succinyl-CoA <=> N1-Hydroxy-N1-succinylcadaverine + CoA (R13599, EC 2.3.1.-). Catalysed by hydroxycadaverine acyltransferase: Caci_4293.
4. N1-Hydroxy-N1-succinylcadaverine => Desferrioxamine G1. 3 N1-Hydroxy-N1-succinylcadaverine + ATP <=> Desferrioxamine G1 + Diphosphate + AMP + H2O (R13601, EC 6.3.2.-). Catalysed by desferrioxamine E synthetase: Caci_4292.
5. Desferrioxamine G1 => Desferrioxamine E. Desferrioxamine G1 + ATP <=> Desferrioxamine E + Diphosphate + AMP (R13602, EC 2.3.1.-). Catalysed by desferrioxamine E synthetase: Caci_4292.
6. From the product of step 2: N-Hydroxycadaverine => N-Hydroxy-N-acetylcadaverine. N-Hydroxycadaverine + Acetyl-CoA <=> N-Hydroxy-N-acetylcadaverine + CoA (R13600). Catalysed by hydroxycadaverine acyltransferase: Caci_4293.
7. N-Hydroxy-N-acetylcadaverine + N1-Hydroxy-N1-succinylcadaverine => Deferoxamine. Reaction R13603. No gene is listed for this step.

## Further reactions
- L-Lysine => N6-Hydroxy-L-lysine. L-Lysine + Oxygen + NADPH + H+ <=> N6-Hydroxy-L-lysine + NADP+ + H2O (R00448, EC 1.14.13.59). Catalysed by lysine N6-hydroxylase: Caci_6320.
- Links L-Aspartate 4-semialdehyde and L-2,4-Diaminobutanoate. L-Glutamate + L-Aspartate 4-semialdehyde <=> 2-Oxoglutarate + L-2,4-Diaminobutanoate (R06977, EC 2.6.1.76). Catalysed by diaminobutyrate-2-oxoglutarate transaminase: Caci_1806.
- Links L-2,4-Diaminobutanoate and 1,3-Diaminopropane. L-2,4-Diaminobutanoate <=> 1,3-Diaminopropane + CO2 (R07650, EC 4.1.1.86). Catalysed by L-2,4-diaminobutyrate decarboxylase: Caci_1807.

## Compounds on the reference map, across all species
L-Glutamate; L-Lysine; L-Serine; L-Ornithine; Putrescine; Citrate; 3,4-Dihydroxybenzoate; Spermidine; L-Aspartate 4-semialdehyde; D-Ornithine; 1,3-Diaminopropane; O-Phospho-L-serine; N6-Hydroxy-L-lysine; Cadaverine; 3-Dehydroshikimate; L-2,4-Diaminobutanoate; L-2,3-Diaminopropanoate; N6-Acetyl-N6-hydroxy-L-lysine; Aerobactin; Deferoxamine; N2-Citryl-N6-acetyl-N6-hydroxy-L-lysine; 3,4-Dihydroxybenzoyl-[aryl-carrier protein]; (3,4-Dihydroxybenzoyl)adenylate; N-Citryl-spermidine; N1-(3,4-Dihydroxybenzoyl)-N8-citryl spermidine; N-[(2S)-2-Amino-2-carboxyethyl]-L-glutamate; N8,N'8-Citryl-bis(spermidine); N1-(3,4-Dihydroxybenzoyl)-N8,N'8-citryl-bis(spermidine); 2-[(L-Alanin-3-ylcarbamoyl)methyl]-2-hydroxybutanedioate; 2-[(2-Aminoethylcarbamoyl)methyl]-2-hydroxybutanedioate; 2-[(L-Alanin-3-ylcarbamoyl)methyl]-3-(2-aminoethylcarbamoyl)-2-hydroxypropanoate; Staphyloferrin B; N5-Citryl-D-ornithine; Staphyloferrin A; Petrobactin; N-Hydroxyputrescine; Pre-putrebactin; Putrebactin; N1-Hydroxy-N1-succinylputrescine; N1-Hydroxy-N1-succinylcadaverine; Bisucaberin B; Bisucaberin; O-Citrylserine; N-Citryl-ethanolamine; Diaminobutyryl-citryl-ethanolamine; alpha-Ketoglutaryl-diaminobutyryl-citryl-ethanolamine; Diaminobutyryl-citryl-ethanolamino-alpha-ketoglutarate; Achromobactin; Vibrioferrin; 4-[[(3S)-4-Amino-3-hydroxybutyl]-hydroxyamino]-4-oxobutanoic acid; Alcaligin; N-Hydroxycadaverine; Desferrioxamine G1; Desferrioxamine E; N4-Hydroxy-1-aminopropane; N4-Acetyl-N4-hydroxy-1-aminopropane; N1-Citryl-N4-acetyl-N4-hydroxy-1-aminopropane; Schizokinen; Rhizobactin 1021; Alanyl-O-citryl-aminoehanol; N-Hydroxy-N-acetylcadaverine; Rhizoferrin; N-Citryputrescine; N-Citrylornithine; Pre-alcaligin

## Modules complete in this genome
- Deferoxamine biosynthesis, lysine => deferoxamine E/B (M01053)
